A KEGG organism pathway
Organism: Apis florea (little honeybee) (Eukaryotes > Animals > Insects > Hymenoptera)
Derived from the reference map by orthology, which does not show that the pathway is active here.

## Reactions
* (Glc)3 (GlcNAc)2 (Man)9 (PP-Dol)1 + Protein asparagine => Dolichyl diphosphate + (Glc)3 (GlcNAc)2 (Man)9 (Asn)1. Protein asparagine + G00008 <=> Dolichyl diphosphate + G00009 (R05976, EC 2.4.99.18). Catalysed by dolichyl-diphosphooligosaccharide---protein glycosyltransferase: Stt3A (100869338), Stt3B (100871829); dolichyl-diphosphooligosaccharide---protein glycosyltransferase subunit 1 (ribophorin I): LOC100864865 (100864865); dolichyl-diphosphooligosaccharide---protein glycosyltransferase subunit 2 (ribophorin II): OstDelta (100865025); dolichyl-diphosphooligosaccharide---protein glycosyltransferase subunit DAD1/OST2: Dad1 (100871542); dolichyl-diphosphooligosaccharide---protein glycosyltransferase subunit DDOST/WBP1: Ost48 (100870109); dolichyl-diphosphooligosaccharide---protein glycosyltransferase subunit MAGT1/TUSC3: Ostgamma (100867079); oligosaccharyltransferase complex subunit OSTC: 100865095; transmembrane protein 258: kud (100863139); dolichyl-diphosphooligosaccharide--protein glycosyltransferase subunit KCP2: 100864788.
* (GlcNAc)2 (Man)9 (Asn)1 => (GlcNAc)2 (Man)8 (Asn)1. H2O + G00011 <=> D-Mannose + G10694 (R06722, EC 3.2.1.209). Catalysed by endoplasmic reticulum Man9GlcNAc2 1,2-alpha-mannosidase: alpha-Man-Ib (100871755).
* (GlcNAc)2 (Man)5 (Asn)1 => (GlcNAc)3 (Man)5 (Asn)1. UDP-N-acetyl-D-glucosamine + G00012 <=> UDP + G00013 (R05983, EC 2.4.1.101). Catalysed by alpha-1,3-mannosyl-glycoprotein beta-1,2-N-acetylglucosaminyltransferase: Mgat1 (100864643).
* (GlcNAc)3 (Man)5 (Asn)1 => (GlcNAc)3 (Man)3 (Asn)1. G00013 + 2 H2O <=> G00014 + 2 alpha-D-Mannose (R05984, EC 3.2.1.114). Catalysed by alpha-mannosidase II: alpha-Man-IIa (100863782).
* (GlcNAc)3 (Man)3 (Asn)1 => (GlcNAc)4 (Man)3 (Asn)1. UDP-N-acetyl-D-glucosamine + G00014 <=> UDP + G00015 (R05985, EC 2.4.1.143). Catalysed by alpha-1,6-mannosyl-glycoprotein beta-1,2-N-acetylglucosaminyltransferase: Mgat2 (100870263).
* (GlcNAc)4 (Man)3 (Asn)1 => Core fucose. GDP-L-fucose + G00015 <=> GDP + Core fucose (R05988, EC 2.4.1.68). Catalysed by glycoprotein 6-alpha-L-fucosyltransferase: FucT6 (100872508).
* (GlcNAc)4 (Man)3 (Xyl)1 (Asn)1 => (GlcNAc)4 (LFuc)1 (Man)3 (Xyl)1 (Asn)1. GDP-L-fucose + G00179 <=> GDP + G13056 (R09318, EC 2.4.1.214). Catalysed by glycoprotein 3-alpha-L-fucosyltransferase: FucTA (100867897).
* (GlcNAc)3 (Man)3 (Asn)1 => (GlcNAc)3 (LFuc)1 (Man)3 (Asn)1. GDP-L-fucose + G00014 <=> GDP + G10770 (R09319, EC 2.4.1.68). Catalysed by glycoprotein 6-alpha-L-fucosyltransferase: FucT6.
* (Gal)1 (GlcNAc)3 (LFuc)1 (Man)3 (Asn)1 => (Gal)1 (GlcNAc)2 (LFuc)1 (Man)3 (Asn)1. G13057 + H2O <=> N-Acetyl-D-glucosamine + G13058 (R09323, EC 3.2.1.52). Catalysed by hexosaminidase: 100864880, 100869444.
* (Gal)1 (GlcNAc)2 (LFuc)1 (Man)3 (Asn)1 => (Gal)1 (GlcNAc)2 (LFuc)2 (Man)3 (Asn)1. GDP-L-fucose + G13058 <=> GDP + G13059 (R09324, EC 2.4.1.-). Catalysed by alpha-1,3-fucosyltransferase: FucTC (100867852).
* (GlcNAc)3 (LFuc)1 (Man)3 (Asn)1 => (GlcNAc)3 (LFuc)2 (Man)3. GDP-L-fucose + G10770 <=> GDP + G05477 (R11318, EC 2.4.1.214). Catalysed by glycoprotein 3-alpha-L-fucosyltransferase: FucTA.
* (GlcNAc)3 (LFuc)2 (Man)3 => (GlcNAc)2 (LFuc)2 (Man)3 (Asn)1. G05477 + H2O <=> G10920 + N-Acetyl-D-glucosamine (R11317, EC 3.2.1.52). Catalysed by beta-hexosaminidase Fdl: fdl (100871801).
* UDP-N-acetyl-D-glucosamine + N-Acetyl-D-glucosaminyldiphosphodolichol <=> UDP + N,N'-Chitobiosyldiphosphodolichol (R05970, EC 2.4.1.141). Catalysed by beta-1,4-N-acetylglucosaminyltransferase: Alg13 (100870619); beta-1,4-N-acetylglucosaminyltransferase: Alg14 (100863316).
* GDP-D-mannose + N,N'-Chitobiosyldiphosphodolichol <=> GDP + G00003 (R05972, EC 2.4.1.142). Catalysed by beta-1,4-mannosyltransferase: 105736747.
* GDP-D-mannose + G00003 <=> GDP + G00004 (R05973, EC 2.4.1.132). Catalysed by alpha-1,3/alpha-1,6-mannosyltransferase: Alg2 (100863706).
* UDP-N-acetyl-D-glucosamine + G00015 <=> UDP + G00020 (R05987, EC 2.4.1.145). Catalysed by alpha-1,3-mannosylglycoprotein beta-1,4-N-acetylglucosaminyltransferase A/B: Mgat4a (100864713).
* G00005 + GDP-D-mannose <=> G10526 + GDP (R06127, EC 2.4.1.131). Catalysed by alpha-1,2-mannosyltransferase: Alg11 (100868365).
* G10526 + GDP-D-mannose <=> G00006 + GDP (R06128, EC 2.4.1.131). Catalysed by alpha-1,2-mannosyltransferase: Alg11.
* GDP-D-mannose + G00004 <=> GDP + G00005 (R06238, EC 2.4.1.257). Catalysed by alpha-1,3/alpha-1,6-mannosyltransferase: Alg2.
* Dolichyl phosphate D-mannose + G00006 <=> Dolichyl phosphate + G10595 (R06258, EC 2.4.1.258). Catalysed by alpha-1,3-mannosyltransferase: Alg3 (100863452).
* Dolichyl phosphate D-mannose + G10596 <=> Dolichyl phosphate + G10597 (R06260, EC 2.4.1.260). Catalysed by alpha-1,6-mannosyltransferase: Alg12 (100862921).
* Dolichyl phosphate D-mannose + G10597 <=> Dolichyl phosphate + G00007 (R06261, EC 2.4.1.261). Catalysed by alpha-1,2-mannosyltransferase: Alg9 (100863749).

## Interactions and regulation (reference wiring, genes placed by orthology)
* Mgat1 is linked to alpha-Man-IIa (relation type not given).
* alpha-Man-IIa is linked to Mgat2 (relation type not given).
* FucTA is linked to Hexo1/100872279 [HEXA_B] (relation type not given).

## Other genes on the map
* Hexo1 (100868237): chitooligosaccharidolytic beta-N-acetylglucosaminidase [K12373; EC 3.2.1.52]
* 100872279: beta-hexosaminidase subunit beta-like [K12373; EC 3.2.1.52]

This pathway is Various types of N-glycan biosynthesis - Apis florea (little honeybee).
KEGG pathway aflr00513
Class: Metabolism > Glycan biosynthesis and metabolism

## Modules complete in this genome
* N-glycosylation by oligosaccharyltransferase (M00072)
